Terpenoid backbone biosynthesis in Lactobacillus sanfranciscensis DSM 20451
Subsystem of AGORA2 Lactobacillus sanfranciscensis DSM 20451, a genome-scale metabolic model of Lactobacillus sanfranciscensis DSM 20451, version 2.01. It holds 4 reactions and 1 gene.
Reactions are grouped by the subsystem they have in other AGORA2 strains.

- 2-trans,6-trans,10-trans-geranylgeranyl diphosphate(3-) + Isopentenyl diphosphate → all-trans-Pentaprenyl diphosphate + Diphosphate in the cytoplasm. geranylgeranyltranstransferase (EC 2.5.1.81), encoded by FD36_RS00840.
- Isopentenyl diphosphate + all-trans-Pentaprenyl diphosphate → all-trans-Hexaprenyl diphosphate + Diphosphate in the cytoplasm. trans-pentaprenyltranstransferase (EC 2.5.1.90), encoded by FD36_RS00840.
- all-trans-Hexaprenyl diphosphate + Isopentenyl diphosphate → all-trans-Heptaprenyl diphosphate + Diphosphate in the cytoplasm. trans-hexaprenyltranstransferase (EC 2.5.1.30), encoded by FD36_RS00840 and unknown gene.
- all-trans-Heptaprenyl diphosphate + Isopentenyl diphosphate → all-trans-Octaprenyl diphosphate + Diphosphate in the cytoplasm. all-trans-Heptaprenyltransferase (EC 2.5.1.90), no gene assigned.